4 hydroxyphenylacetate catabolism in Pseudoruegeria sabulilitoris GJMS 35
Subsystem of EMBL GEMs Pseudoruegeria sabulilitoris GJMS 35, a genome-scale metabolic model of Pseudoruegeria sabulilitoris GJMS 35. It holds 8 reactions and 6 genes.
The model file names no subsystems; reactions are grouped by the subsystem or pathway that their identifiers have in BiGG, VMH, KEGG or MetaCyc, so a group may be only a fragment of its pathway.

1. 4 hydroxyphenylacetate 3 monooxygenase FADH2, EC 1.14.14.9
   FADH2 + O2 + 4-Hydroxyphenylacetate => FAD + H2O + 3-4-Dihydroxyphenylacetate  (cytosol)
   Genes: WP_068308950.1

2. 3 4 dihydroxyphenylacetate 2 3 dioxygenase, EC 1.13.11.15
   O2 + 3-4-Dihydroxyphenylacetate => H+ + 2-Hydroxy-5-carboxymethylmuconate-Semialdehyde  (cytosol)
   Genes: WP_068309171.1

3. 4 carboxy 2 hydroxymuconate 6 semialdehyde dehydrogenase, EC 1.2.1.60
   H2O + NAD+ + 2-Hydroxy-5-carboxymethylmuconate-Semialdehyde => 2 H+ + NADH + 5-Carboxymethyl-2-hydroxymuconate  (cytosol)

4. 5 carboxymethyl 2 hydroxymuconate delta isomerase, EC 5.3.3.10
   5-Carboxymethyl-2-hydroxymuconate => 5-Carboxy-2-oxohept-3-enedioate  (cytosol)

5. 5 carboxy 2 oxohept 3 enedioate decarboxylation
   H+ + 5-Carboxy-2-oxohept-3-enedioate => CO2 + 2-Hydroxyhepta-2-4-dienedioate  (cytosol)
   Genes: WP_068307315.1 or WP_068309941.1

6. 2hh24dd hydratase
   H2O + 2-Hydroxyhepta-2-4-dienedioate => 4-Hydroxy-2-ketopimelate  (cytosol)

7. 4h2kpi Lyase, EC 4.1.2.52
   4-Hydroxy-2-ketopimelate => Pyruvate + Succinic semialdehyde  (cytosol)
   Genes: WP_068309637.1

8. 4 hydroxyphenylacetate 3 monooxygenase nadh, EC 1.14.14.9
   H+ + NADH + O2 + 4-Hydroxyphenylacetate => H2O + NAD+ + 3-4-Dihydroxyphenylacetate  (cytosol)
   Genes: WP_068308950.1 or WP_068308954.1

Genes: WP_068309637.1, WP_068308950.1, WP_068309171.1, WP_068308954.1, WP_068307315.1, WP_068309941.1